9597 (GEMsforTrophicLevels): Glycosphingolipid metabolism
Organism: Pan paniscus
25 reactions and 73 genes.

- glucosylceramide pool + H2O -> ceramide pool + glucose in the lysosome. HMR_0787 (EC 3.2.1.45), encoded by SAPCD1 or GBA1.
- dehydroepiandrosterone sulfate + H2O -> dehydroepiandrosterone + H+ + sulfate in the cytosol. HMR_0794 (EC 3.1.6.2), encoded by STS.
- H2O + SM pool -> ceramide pool + H+ + phosphocholine in the lysosome. HMR_0797 (EC 3.1.4.12), encoded by SMPD2 or SMPD1 or SMPD3 or ENPP7.
- globoside + H2O -> globotriaosylceramide + N-acetylgalactosamine in the lysosome. Beta-N-Acetylhexosaminidase (EC 3.2.1.52), encoded by ENSPPAG00000037219 or HEXB or HEXD.
- globotriaosylceramide + H2O -> galactose + LacCer pool in the lysosome. HMR_0804 (EC 3.2.1.52), encoded by ENSPPAG00000037219 or HEXB or HEXD.
- GM1 + H2O -> galactose + GM2 in the lysosome. HMR_0832 (EC 3.2.1.23), encoded by LCT and GLB1L and GLB1.
- GM2 + GM2A -> GM2A-GM2 in the lysosome. HMR 0835, encoded by GM2A.
- GM2A-GM2 + H2O -> GM2A + GM3 + N-acetylgalactosamine in the lysosome. Beta-N-Acetylhexosaminidase (EC 3.2.1.52), encoded by ENSPPAG00000037219 or HEXB or HEXD.
- GM3 + H2O -> LacCer pool + N-acetylneuraminate in the lysosome. HMR_0826 (EC 3.2.1.18), encoded by ENSPPAG00000000043 or NEU1 or NEU2 or NEU3.
- H2O + GM4 -> D-galactosyl-N-acylsphingosine + H+ + N-acetylneuraminate in the lysosome. HMR_0834 (EC 3.2.1.18), encoded by ENSPPAG00000000043 or NEU1 or NEU2 or TICRR or NEU3.
- D-galactosyl-N-acylsphingosine + PAPS -> H+ + PAP + sulfatide in the lysosome. HMR_0792 (EC 2.8.2.11), encoded by GAL3ST1.
- H2O + sulfatide -> D-galactosyl-N-acylsphingosine + H+ + sulfate in the lysosome. HMR_0790 (EC 3.1.6.8), encoded by ARSA or ENSPPAG00000042870.
- D-galactosyl-N-acylsphingosine + H2O -> ceramide pool + glucose in the lysosome. Galactosylceramidase (EC 3.2.1.46), encoded by GALC.
- H2O + psychosine -> galactose + sphingosine in the lysosome. HMR_0914 (EC 3.2.1.46), encoded by GALC. PMID 8281145.
- PAPS + psychosine <-> H+ + PAP + psychosine sulfate in the cytosol. HMR_0915 (EC 2.8.2.11), encoded by GAL3ST1. PMID 1330860.
- ceramide pool + UDP-galactose -> D-galactosyl-N-acylsphingosine + H+ + UDP in the cytosol. HMR_0919 (EC 2.4.1.45), encoded by UGT8. PMID 9125199, 423891.
- D-galactosyl-N-acylsphingosine + UDP-galactose -> digalactosylceramide + H+ + UDP in the cytosol. HMR_0924 (EC 2.4.1.-), encoded by B3GNT5 or FUT9 or B3GNT9 or B3GNT6 or GALNTL5 or FUT4 or B3GNT2 or B3GNT8 or GBGT1 or GLT6D1 or STT3B or ALG1L1P or B3GALT2 or GLT8D2 or B3GLCT or B4GALNT3 or B4GALT5 or B3GNT7 or POMGNT1 or OGT or LOC100977271 or B4GALT3 or POFUT4 or B4GALNT2 or B4GALNT4 or PIGV or B4GALT4 or GALNT7 or POFUT3 or A4GNT or B3GALNT2 or QTGAL or MGAT4D or B4GALT6 or FUT7 or UGGT2 or POGLUT1 or B4GALT1 or UGGT1 or B3GNT4 or B3GNT3 or B3GALT5 or B4GALT2 or STT3A or PIGZ or GLT8D1 or PIGB or MGAT5B or B4GALT7. PMID 7930586.
- ceramide pool + UDP-galactose -> D-galactosyl-N-acylsphingosine + H+ + UDP in the Golgi apparatus. HMR_0920 (EC 2.4.1.45), encoded by UGT8. PMID 9125199, 423891.
- D-galactosyl-N-acylsphingosine + UDP-galactose -> digalactosylceramide + H+ + UDP in the Golgi apparatus. HMR_0925 (EC 2.4.1.-), encoded by B3GNT5 or FUT9 or B3GNT9 or B3GNT6 or GALNTL5 or FUT4 or B3GNT2 or B3GNT8 or GBGT1 or GLT6D1 or STT3B or ALG1L1P or B3GALT2 or GLT8D2 or B3GLCT or B4GALNT3 or B4GALT5 or B3GNT7 or POMGNT1 or OGT or LOC100977271 or B4GALT3 or POFUT4 or B4GALNT2 or B4GALNT4 or PIGV or B4GALT4 or GALNT7 or POFUT3 or A4GNT or B3GALNT2 or QTGAL or MGAT4D or B4GALT6 or FUT7 or UGGT2 or POGLUT1 or B4GALT1 or UGGT1 or B3GNT4 or B3GNT3 or B3GALT5 or B4GALT2 or STT3A or PIGZ or GLT8D1 or PIGB or MGAT5B or B4GALT7. PMID 7930586.
- ceramide pool + UDP-galactose -> D-galactosyl-N-acylsphingosine + H+ + UDP in the endoplasmic reticulum. HMR_0921 (EC 2.4.1.45), encoded by UGT8. PMID 9125199, 423891.
- glucosylceramide pool + UDP-galactose -> H+ + LacCer pool + UDP in the cytosol. HMR_0926 (EC 2.4.1.-), encoded by B3GNT5 or FUT9 or B3GNT9 or B3GNT6 or GALNTL5 or FUT4 or B3GNT2 or B3GNT8 or GBGT1 or GLT6D1 or STT3B or ALG1L1P or B3GALT2 or GLT8D2 or B3GLCT or B4GALNT3 or B4GALT5 or B3GNT7 or POMGNT1 or OGT or LOC100977271 or B4GALT3 or POFUT4 or B4GALNT2 or B4GALNT4 or PIGV or B4GALT4 or GALNT7 or POFUT3 or A4GNT or B3GALNT2 or QTGAL or MGAT4D or B4GALT6 or FUT7 or UGGT2 or POGLUT1 or B4GALT1 or UGGT1 or B3GNT4 or B3GNT3 or B3GALT5 or B4GALT2 or STT3A or PIGZ or GLT8D1 or PIGB or MGAT5B or B4GALT7. PMID 11172001.
- UDP-galactose + ceramide pool -> H+ + UDP + D-galactosyl-N-acylsphingosine in the extracellular. N-Acylsphingosine Galactosyltransferase (EC 2.4.1.47), no gene assigned. PMID 423891, 9125199.
- UDP-galactose + ceramide pool -> H+ + UDP + D-galactosyl-N-acylsphingosine in the nucleus. N-Acylsphingosine Galactosyltransferase (EC 2.4.1.47), no gene assigned. PMID 423891, 9125199.
- PAPS + psychosine -> H+ + PAP + psychosine sulfate in the Golgi apparatus. Galactosylceramide Sulfotransferase (EC 2.8.2.11), encoded by GAL3ST1. PMID 1330860.
- PAPS + Galactosyl Glucosyl Ceramide -> PAP + lactosylceramide sulfate in the Golgi apparatus. Galactosylceramide Sulfotransferase (EC 2.8.2.11), encoded by GAL3ST1. PMID 1330860.

Genes: SAPCD1, GBA1, ARSA, ENSPPAG00000042870, GAL3ST1, GALC, STS, SMPD2, SMPD1, SMPD3, ENPP7, ENSPPAG00000037219, HEXB, HEXD, ENSPPAG00000000043, NEU1, NEU2, NEU3, LCT, GLB1L, GLB1, TICRR, GM2A, UGT8, B3GNT5, FUT9, B3GNT9, B3GNT6, GALNTL5, FUT4, B3GNT2, B3GNT8, GBGT1, GLT6D1, STT3B, ALG1L1P, B3GALT2, GLT8D2, B3GLCT, B4GALNT3, B4GALT5, B3GNT7, POMGNT1, OGT, LOC100977271, B4GALT3, POFUT4, B4GALNT2, B4GALNT4, PIGV, B4GALT4, GALNT7, POFUT3, A4GNT, B3GALNT2, QTGAL, MGAT4D, B4GALT6, FUT7, UGGT2, POGLUT1, B4GALT1, UGGT1, B3GNT4, B3GNT3, B3GALT5, B4GALT2, STT3A, PIGZ, GLT8D1, PIGB, MGAT5B, B4GALT7